L-histidine degradation V in Roseitalea porphyridii
Subsystem of Roseitalea-porphyridii (paromita98/RECONSTRUCTION-OF-GENOME-SCALE-METABOLIC-MODEL), a genome-scale metabolic model of Roseitalea porphyridii. It holds 5 reactions and 4 genes.

1. L-Phenylalanine:2-oxoglutarate aminotransferase (rxn00493_c0), EC 2.6.1.1, 2.6.1.57, 2.6.1.27
   2-Oxoglutarate + L-Phenylalanine ⇌ L-Glutamate + Phenylpyruvate  (cytosol)
   Genes: NZ_CP036532_1_2003136_2001997 or NZ_CP036532_1_2778055_2776880 or NZ_CP036532_1_3059299_3058163

2. L-phenylalanine:pyruvate aminotransferase (rxn00491_c0), EC 2.6.1.58
   Pyruvate + L-Phenylalanine ⇌ L-Alanine + Phenylpyruvate  (cytosol)

3. L-tyrosine:pyruvate aminotransferase (rxn16114_c0), EC 2.6.1.58
   Pyruvate + L-Tyrosine ⇌ L-Alanine + p-hydroxyphenylpyruvate  (cytosol)

4. (S)-Lactate:NAD+ oxidoreductase (rxn00499_c0), EC 1.1.1.27
   NAD + L-Lactate ⇌ H+ + Pyruvate + NADH  (cytosol)
   Genes: NZ_CP036532_1_1636597_1637436

5. 3-Mercaptolactate:NAD+ oxidoreductase (rxn02228_c0), EC 1.1.1.27
   NAD + 3-Mercaptolactate ⇌ H+ + NADH + Mercaptopyruvate  (cytosol)
   Genes: NZ_CP036532_1_1636597_1637436